Pathway: alpha-Linolenic acid metabolism - Microlunatus phosphovorus
KEGG pathway mph00592
Organism: Microlunatus phosphovorus (Prokaryotes > Bacteria > Actinomycetota > Microlunatus)
Derived from the reference map by orthology, which does not show that the pathway is active here.
Class: Metabolism > Lipid metabolism

## Reactions
  3-Oxo-OPC8-CoA => OPC6-CoA. OPC6-CoA + Acetyl-CoA <=> CoA + 3-Oxo-OPC8-CoA (R07891, EC 2.3.1.16). Catalysed by acetyl-CoA acyltransferase: MLP_23090.
  3-Oxo-OPC6-CoA => OPC4-CoA. OPC4-CoA + Acetyl-CoA <=> CoA + 3-Oxo-OPC6-CoA (R07895, EC 2.3.1.16). Catalysed by acetyl-CoA acyltransferase: MLP_23090.
  3-Oxo-OPC4-CoA => (+)-7-Isojasmonic acid CoA. (+)-7-Isojasmonic acid CoA + Acetyl-CoA <=> CoA + 3-Oxo-OPC4-CoA (R07899, EC 2.3.1.16). Catalysed by acetyl-CoA acyltransferase: MLP_23090.
